Organism: Vaccinium macrocarpon
Source: MapMan bin assignment (PLAZA 5.0)

Genes assigned to this bin (2):
- vmacro02598
- vmacro14906

MapMan bin: Protein modification > phosphorylation > protein kinase (BUD32)
Identifier: 18.4.9
Parent bin: Protein modification > phosphorylation
